One subsystem of AGORA2 Kocuria rhizophila P7 4, a genome-scale metabolic model of Kocuria rhizophila P7 4, version 2.01: 4 reactions and 8 genes.
Reactions are grouped by the subsystem they have in other AGORA2 strains.

1. Glucosyltransferase IV, reversible, EC 2.4.1.-
   phosphate + Sucrose ⇌ D-Fructose + D-Glucose 1-phosphate  (cytoplasm)
   Genes: GGK_RS0108130

2. D-glycero-D-manno-heptose 1,7-bisphosphate phosphatase, EC 3.1.3.82, 3.1.3.83
   D-Glycero-D-manno-heptose 1,7-bisphosphate + H2O → D-Glycero-D-manno-heptose 1-phosphate + phosphate  (cytoplasm)
   Genes: otsB

3. 3-deoxy-manno-octulosonate cytidylyltransferase, EC 2.7.7.38
   CTP + 3-Deoxy-D-manno-2-octulosonate → CMP-3-deoxy-D-manno-octulosonate + Diphosphate  (cytoplasm)
   Genes: GGK_RS0110250 or OG312_RS02195 or GGK_RS0111735 or WP_019311161.1

4. dTDP-4-dehydrorhamnose reductase, reversible, EC 1.1.1.133
   dTDP-4-dehydro-6-deoxy-L-mannose(2-) + H+ + NADPH ⇌ dTDP-L-rhamnose + NADP+  (cytoplasm)
   Genes: GGK_RS0106325 or WP_019310119.1 or WP_019310119.1 or GGK_RS0106325

Subsystem: Lipopolysaccharide biosynthesis